Type IVB secretion/DNA transfer system in Amphibacillus xylanus NBRC 15112

Genome GCF_000307165.1 (Bacilli); 1 of 7 orthologous groups present.

- DotG, Type IVB secretion/DNA transfer system protein DotG/IcmE, contains pentapeptide repeats (COG1357): AXY_RS01420 (WP_015008999.1, 211 aa)
Not found in this genome: DotC (COG6034), DotD (COG6035), DotE (COG6036), DotF (COG6037), DotH (COG6038), DotN (COG6039)
